L-arginine degradation via AST pathway in Amphiplicatus metriothermophilus

Class: Amino-acid degradation. Proteins placed by automatic annotation (unreviewed entries).

Sub-pathway: L-glutamate and succinate from L-arginine
Step 2 of 5: N-succinylarginine dihydrolase (EC 3.5.3.23). Genes: astB (SAMN06297382_1973, A0A239PUU0)
  N(2)-succinyl-L-arginine + 2 H2O + 2 H(+) = N(2)-succinyl-L-ornithine + 2 NH4(+) + CO2 [RHEA:19533]
Step 4 of 5: succinylglutamate-semialdehyde dehydrogenase (EC 1.2.1.71). Genes: astD (SAMN06297382_1975, A0A239PUU8)
  N-succinyl-L-glutamate 5-semialdehyde + NAD(+) + H2O = N-succinyl-L-glutamate + NADH + 2 H(+) [RHEA:10812]
